Ribosome - Curtobacterium citreum
KEGG pathway ccit03010
Organism: Curtobacterium citreum (Prokaryotes > Bacteria > Actinomycetota > Curtobacterium)
Genes are placed on KEGG's reference pathway by orthology. The organism may not use every step.
Class: Genetic Information Processing > Translation

Genes:
QPK07_05995: 16S ribosomal RNA [K01977]
QPK07_10400: 16S ribosomal RNA [K01977]
QPK07_14245: 16S ribosomal RNA [K01977]
QPK07_14265: 16S ribosomal RNA [K01977]
QPK07_06000: 23S ribosomal RNA [K01980]
QPK07_10395: 23S ribosomal RNA [K01980]
QPK07_14240: 23S ribosomal RNA [K01980]
QPK07_14260: 23S ribosomal RNA [K01980]
rrf (QPK07_06005): 5S ribosomal RNA [K01985]
rrf (QPK07_10390): 5S ribosomal RNA [K01985]
rrf (QPK07_14235): 5S ribosomal RNA [K01985]
rrf (QPK07_14255): 5S ribosomal RNA [K01985]
rpsA (QPK07_08930): 30S ribosomal protein S1 [K02945]
rpsB (QPK07_10040): 30S ribosomal protein S2 [K02967]
rpsC (QPK07_15585): 30S ribosomal protein S3 [K02982]
rpsD (QPK07_09300): 30S ribosomal protein S4 [K02986]
rpsE (QPK07_15535): 30S ribosomal protein S5 [K02988]
rpsF (QPK07_16830): 30S ribosomal protein S6 [K02990]
rpsG (QPK07_15645): 30S ribosomal protein S7 [K02992]
rpsH (QPK07_15550): 30S ribosomal protein S8 [K02994]
rpsI (QPK07_15425): 30S ribosomal protein S9 [K02996]
rpsJ (QPK07_15620): 30S ribosomal protein S10 [K02946]
rpsK (QPK07_15485): 30S ribosomal protein S11 [K02948]
rpsL (QPK07_15650): 30S ribosomal protein S12 [K02950]
rpsM (QPK07_15490): 30S ribosomal protein S13 [K02952]
rpsN (QPK07_01970): 30S ribosomal protein S14 [K02954]
rpsO (QPK07_05525): 30S ribosomal protein S15 [K02956]
rpsP (QPK07_10120): 30S ribosomal protein S16 [K02959]
rpsQ (QPK07_15570): 30S ribosomal protein S17 [K02961]
rpsR (QPK07_16820): 30S ribosomal protein S18 [K02963]
rpsS (QPK07_15595): 30S ribosomal protein S19 [K02965]
rpsT (QPK07_06835): 30S ribosomal protein S20 [K02968]
rplA (QPK07_11370): 50S ribosomal protein L1 [K02863]
rplB (QPK07_15600): 50S ribosomal protein L2 [K02886]
rplC (QPK07_15615): 50S ribosomal protein L3 [K02906]
rplD (QPK07_15610): 50S ribosomal protein L4 [K02926]
rplE (QPK07_15555): 50S ribosomal protein L5 [K02931]
rplF (QPK07_15545): 50S ribosomal protein L6 [K02933]
rplI (QPK07_16815): 50S ribosomal protein L9 [K02939]
rplJ (QPK07_11310): 50S ribosomal protein L10 [K02864]
rplK (QPK07_11375): 50S ribosomal protein L11 [K02867]
rplL (QPK07_11305): 50S ribosomal protein L7/L12 [K02935]
rplM (QPK07_15430): 50S ribosomal protein L13 [K02871]
rplN (QPK07_15565): 50S ribosomal protein L14 [K02874]
rplO (QPK07_15525): 50S ribosomal protein L15 [K02876]
rplP (QPK07_15580): 50S ribosomal protein L16 [K02878]
rplQ (QPK07_15475): 50S ribosomal protein L17 [K02879]
rplR (QPK07_15540): 50S ribosomal protein L18 [K02881]
rplS (QPK07_10095): 50S ribosomal protein L19 [K02884]
rplT (QPK07_14330): 50S ribosomal protein L20 [K02887]
rplU (QPK07_05305): 50S ribosomal protein L21 [K02888]
rplV (QPK07_15590): 50S ribosomal protein L22 [K02890]
rplW (QPK07_15605): 50S ribosomal protein L23 [K02892]
rplX (QPK07_15560): 50S ribosomal protein L24 [K02895]
QPK07_03900: 50S ribosomal protein L25/general stress protein Ctc [K02897]
rpmA (QPK07_05310): 50S ribosomal protein L27 [K02899]
rpmB (QPK07_01960): 50S ribosomal protein L28 [K02902]
rpmC (QPK07_15575): 50S ribosomal protein L29 [K02904]
rpmD (QPK07_15530): 50S ribosomal protein L30 [K02907]
QPK07_08755: type B 50S ribosomal protein L31 [K02909]
rpmF (QPK07_10180): 50S ribosomal protein L32 [K02911]
rpmG (QPK07_01965): 50S ribosomal protein L33 [K02913]
rpmH (QPK07_16905): 50S ribosomal protein L34 [K02914]
rpmI (QPK07_14335): 50S ribosomal protein L35 [K02916]
ykgO (QPK07_12160): type B 50S ribosomal protein L36 [K02919]
rpmJ (QPK07_15495): 50S ribosomal protein L36 [K02919]
